A KEGG organism pathway
Organism: Thermosulfuriphilus ammonigenes (Prokaryotes > Bacteria > Thermodesulfobacteriota > Thermosulfuriphilus)
Genes are placed on KEGG's reference pathway by orthology. The organism may not use every step.

## Interactions and regulation (reference wiring, genes placed by orthology)
beta-Lactam antibiotics inhibits G4V39_07480 [mrcA], mrdA and the complex of G4V39_02900 [acrB]/G4V39_03460 [acrB] + G4V39_02895 [acrA]/G4V39_03445 [acrA] + G4V39_01960 [tolC] group (G4V39_01960 [tolC], G4V39_02890 [tolC], G4V39_03440 [tolC], G4V39_02050 [oprM]).
beta-Lactam antibiotics indirectly activates G4V39_09890 [ampG].
G4V39_09890 [ampG] indirectly activates nagZ.

## Genes
G4V39_09890: AmpG family muropeptide MFS transporter [K08218]
nagZ (G4V39_06430): beta-N-acetylhexosaminidase [K01207; EC 3.2.1.52]
G4V39_02895: efflux RND transporter periplasmic adaptor subunit [K03585]
G4V39_03445: efflux RND transporter periplasmic adaptor subunit [K03585]
G4V39_02900: efflux RND transporter permease subunit [K18138]
G4V39_03460: efflux RND transporter permease subunit [K18138]
G4V39_02050: efflux transporter outer membrane subunit [K18139]
G4V39_01960: TolC family protein [K12340]
G4V39_02890: TolC family protein [K12340]
G4V39_03440: TolC family protein [K12340]
G4V39_07480: penicillin-binding protein 1A [K05366; EC 2.4.99.28, 3.4.16.4]
mrdA (G4V39_05675): penicillin-binding protein 2 [K05515; EC 3.4.16.4]

Name of this pathway: beta-Lactam resistance - Thermosulfuriphilus ammonigenes
KEGG pathway tav01501
Class: Human Diseases > Drug resistance: antimicrobial
